# Alanine, aspartate and glutamate metabolism - Kosmotoga olearia
KEGG pathway kol00250
Organism: Kosmotoga olearia (Prokaryotes > Bacteria > Thermotogota > Kosmotoga)
Genes are placed on KEGG's reference pathway by orthology. The organism may not use every step.
Class: Metabolism > Amino acid metabolism

[Reactions]
- L-Glutamate <=> Ammonia + 2-Oxoglutarate. L-Glutamate + NAD+ + H2O <=> 2-Oxoglutarate + Ammonia + NADH + H+ (R00243, EC 1.4.1.3). Catalysed by glutamate dehydrogenase (NAD(P)+): Kole_1402, Kole_0297.
- L-Glutamate <=> Ammonia + 2-Oxoglutarate. L-Glutamate + NADP+ + H2O <=> 2-Oxoglutarate + Ammonia + NADPH + H+ (R00248, EC 1.4.1.13, 1.4.1.3). Catalysed by glutamate dehydrogenase (NAD(P)+): Kole_1402, Kole_0297; glutamate synthase (NADPH) small chain: Kole_2051, Kole_1828.
- L-Glutamine + 2-Oxoglutarate => L-Glutamate. 2 L-Glutamate + NADP+ <=> L-Glutamine + 2-Oxoglutarate + NADPH + H+ (R00114, EC 1.4.1.13). Catalysed by glutamate synthase (NADPH) small chain: Kole_2051, Kole_1828.
- L-Glutamate => L-Glutamine. ATP + L-Glutamate + Ammonia <=> ADP + Orthophosphate + L-Glutamine (R00253, EC 6.3.1.2). Catalysed by glutamine synthetase: Kole_0290, Kole_1744.
- 2-Oxoglutaramate => 2-Oxoglutarate. 2-Oxoglutaramate + H2O <=> 2-Oxoglutarate + Ammonia (R00269, EC 3.5.1.3). Catalysed by omega-amidase: Kole_0820.
- L-Glutamine => D-Glucosamine 6-phosphate. L-Glutamine + D-Fructose 6-phosphate <=> L-Glutamate + D-Glucosamine 6-phosphate (R00768, EC 2.6.1.16). Catalysed by glutamine---fructose-6-phosphate transaminase (isomerizing): Kole_0736, Kole_1537, Kole_0688, Kole_1185.
- (S)-1-Pyrroline-5-carboxylate <=> L-Glutamate. (S)-1-Pyrroline-5-carboxylate + NAD+ + 2 H2O <=> L-Glutamate + NADH + H+ (R00707, EC 1.2.1.88). Catalysed by 1-pyrroline-5-carboxylate dehydrogenase: Kole_1012.
- (S)-1-Pyrroline-5-carboxylate <=> L-Glutamate. (S)-1-Pyrroline-5-carboxylate + NADP+ + 2 H2O <=> L-Glutamate + NADPH + H+ (R00708, EC 1.2.1.88). Catalysed by 1-pyrroline-5-carboxylate dehydrogenase: Kole_1012.
- 2-Oxosuccinamate => Oxaloacetate. 2-Oxosuccinamate + H2O <=> Oxaloacetate + Ammonia (R00348, EC 3.5.1.3). Catalysed by omega-amidase: Kole_0820.
- L-Aspartate <=> Oxaloacetate. L-Aspartate + 2-Oxoglutarate <=> Oxaloacetate + L-Glutamate (R00355, EC 2.6.1.1). Catalysed by aspartate aminotransferase: Kole_1927, Kole_1492.
- L-Asparagine => L-Aspartate. L-Asparagine + H2O <=> L-Aspartate + Ammonia (R00485, EC 3.5.1.1). Catalysed by L-asparaginase: Kole_0248.
- L-Aspartate => Fumarate. L-Aspartate <=> Fumarate + Ammonia (R00490, EC 4.3.1.1). Catalysed by aspartate ammonia-lyase: Kole_0398.
- L-Aspartate <=> D-Aspartate (R00491, EC 5.1.1.13). Catalysed by aspartate racemase: Kole_0509.
- L-Aspartate <=> L-Asparagine. ATP + L-Aspartate + L-Glutamine + H2O <=> AMP + Diphosphate + L-Asparagine + L-Glutamate (R00578, EC 6.3.5.4). Catalysed by asparagine synthase (glutamine-hydrolysing): Kole_1285.
- L-Aspartate => N-(L-Arginino)succinate. ATP + L-Citrulline + L-Aspartate <=> AMP + Diphosphate + N-(L-Arginino)succinate (R01954, EC 6.3.4.5). Catalysed by argininosuccinate synthase: Kole_0092.
- N-(L-Arginino)succinate => Fumarate. N-(L-Arginino)succinate <=> Fumarate + L-Arginine (R01086, EC 4.3.2.1). Catalysed by argininosuccinate lyase: Kole_0093.
